EMBL GEMs Nocardia speluncae NBRC 108251: Anaplerotic Reactions
Organism: Nocardia speluncae NBRC 108251
8 reactions and 8 genes.
The model file names no subsystems; reactions are grouped by the subsystem or pathway that their identifiers have in BiGG, VMH, KEGG or MetaCyc, so a group may be only a fragment of its pathway.

reaction | equation | compartment | EC | gene rule | PMID
ICL: Isocitrate lyase | Isocitrate → Glyoxylate + Succinate | cytosol | 4.1.3.1 | WP_068044325.1 | -
MALS: Malate synthase | Acetyl-CoA + Glyoxylate + H2O → Coenzyme A + H+ + L-Malate | cytosol | 2.3.3.9 | WP_068035913.1 | -
ME1: Malic enzyme (NAD) | L-Malate + Nicotinamide adenine dinucleotide → CO2 + Nicotinamide adenine dinucleotide - reduced + Pyruvate | cytosol | 1.1.1.39 | WP_068043359.1 | -
ME2: Malic enzyme (NADP) | L-Malate + Nicotinamide adenine dinucleotide phosphate → CO2 + Nicotinamide adenine dinucleotide phosphate - reduced + Pyruvate | cytosol | 1.1.1.40 | WP_068043359.1 | -
PPA: Inorganic diphosphatase | H2O + Diphosphate → H+ + 2 Phosphate | cytosol | 3.6.1.1 | WP_043739743.1 or WP_068044396.1 or WP_084471126.1 | -
PPA2: Inorganic triphosphatase | H2O + Inorganic triphosphate → H+ + Phosphate + Diphosphate | cytosol | 3.6.1.25 | WP_068044396.1 | -
PPC: Phosphoenolpyruvate carboxylase | CO2 + H2O + Phosphoenolpyruvate → H+ + Oxaloacetate + Phosphate | cytosol | 4.1.1.31 | WP_068038354.1 | -
PPCK: Phosphoenolpyruvate carboxykinase | ATP + Oxaloacetate → ADP + CO2 + Phosphoenolpyruvate | cytosol | 4.1.1.49 | WP_068049516.1 | -

Genes: WP_068044325.1, WP_068035913.1, WP_068043359.1, WP_043739743.1, WP_068044396.1, WP_084471126.1, WP_068038354.1, WP_068049516.1